UDP-N-acetyl-alpha-D-glucosamine biosynthesis in Dyella jiangningensis

Class: Nucleotide-sugar biosynthesis. Proteins placed by automatic annotation (unreviewed entries).

Sub-pathway: UDP-N-acetyl-alpha-D-glucosamine from N-acetyl-alpha-D-glucosamine 1-phosphate
Step 1 of 1: UDP-N-acetylglucosamine diphosphorylase (EC 2.7.7.23); glucosamine-1-phosphate N-acetyltransferase (EC 2.3.1.157). Genes: glmU (CA260_19780, A0A328NXL7)
  N-acetyl-alpha-D-glucosamine 1-phosphate + UTP + H(+) = UDP-N-acetyl-alpha-D-glucosamine + diphosphate [RHEA:13509]
  alpha-D-glucosamine 1-phosphate + acetyl-CoA = N-acetyl-alpha-D-glucosamine 1-phosphate + CoA + H(+) [RHEA:13725]
